DTDP-L-rhamnose biosynthesis in Thermocrinis albus DSM 14484

Class: Carbohydrate biosynthesis. Proteins placed by automatic annotation (unreviewed entries).

Member: dTDP-4-dehydrorhamnose 3,5-epimerase (EC 5.1.3.13). Genes: Thal_1464 (D3SMW3)
  dTDP-4-dehydro-6-deoxy-alpha-D-glucose = dTDP-4-dehydro-beta-L-rhamnose [RHEA:16969]
Member: dTDP-4-dehydrorhamnose reductase (EC 1.1.1.133). Genes: Thal_1462 (D3SMW1)
  dTDP-beta-L-rhamnose + NADP(+) = dTDP-4-dehydro-beta-L-rhamnose + NADPH + H(+) [RHEA:21796]
